One subsystem of EMBL GEMs Solirubrobacter soli DSM 22325, a genome-scale metabolic model of Solirubrobacter soli DSM 22325: 23 reactions and 35 genes.
The model file names no subsystems; reactions are grouped by the subsystem or pathway that their identifiers have in BiGG, VMH, KEGG or MetaCyc, so a group may be only a fragment of its pathway.

1. Alcohol dehydrogenase (ethanol, NADP), EC 1.1.1.1, 1.1.1.184, 1.1.1.2
   Ethanol + NADP+ <-> Acetaldehyde + H+ + NADPH  (cytosol)
   Genes: WP_028065892.1

2. Enolase, EC 4.2.1.11
   D-Glycerate 2-phosphate <-> H2O + Phosphoenolpyruvate  (cytosol)
   Genes: WP_028067244.1

3. Pyruvate kinase, EC 2.7.1.40
   ADP + H+ + Phosphoenolpyruvate -> ATP + Pyruvate  (cytosol)
   Genes: WP_028063106.1 or WP_037500305.1

4. L-lactate dehydrogenase, EC 1.1.1.27
   L-Lactate + NAD+ <-> H+ + NADH + Pyruvate  (cytosol)
   Genes: WP_028063451.1 or WP_028066623.1

5. Pyruvate dehydrogenase, EC 2.3.1.12
   CoA + NAD+ + Pyruvate -> Acetyl-CoA + CO2 + NADH  (cytosol)
   Genes: (WP_028061901.1 and WP_028066228.1 and WP_084285810.1) or (WP_028066226.1 and WP_028066228.1 and WP_084285810.1)

6. Phosphoenolpyruvate synthase, EC 2.7.9.2
   ATP + H2O + Pyruvate -> AMP + 2 H+ + Phosphoenolpyruvate + Phosphate  (cytosol)
   Genes: WP_037501387.1

7. Glucose 6 phosphate isomerase, EC 5.3.1.9
   Beta D glucose 6 phosphate <-> D-Fructose 6-phosphate  (cytosol)
   Genes: WP_053225861.1

8. Phosphofructokinase, EC 2.7.1.11
   ATP + D-Fructose 6-phosphate -> ADP + D-Fructose 1,6-bisphosphate + H+  (cytosol)
   Genes: WP_028062986.1

9. Fructose-bisphosphate aldolase, EC 4.1.2.13
   D-Fructose 1,6-bisphosphate <-> Dihydroxyacetone phosphate + Glyceraldehyde 3-phosphate  (cytosol)
   Genes: WP_028064188.1 or WP_028064947.1

10. Triose-phosphate isomerase, EC 5.3.1.1
   Dihydroxyacetone phosphate <-> Glyceraldehyde 3-phosphate  (cytosol)
   Genes: WP_028063609.1 or WP_028063610.1

11. Glyceraldehyde-3-phosphate dehydrogenase, EC 1.2.1.59
   Glyceraldehyde 3-phosphate + NAD+ + Phosphate <-> 3-Phospho-D-glyceroyl phosphate + H+ + NADH  (cytosol)
   Genes: WP_028063608.1

12. Phosphoglycerate kinase, EC 2.7.2.3
   3-Phospho-D-glycerate + ATP <-> 3-Phospho-D-glyceroyl phosphate + ADP  (cytosol)
   Genes: WP_028063609.1

13. Fructose-bisphosphatase, EC 3.1.3.11
   D-Fructose 1,6-bisphosphate + H2O -> D-Fructose 6-phosphate + Phosphate  (cytosol)
   Genes: WP_028067028.1 or WP_084285048.1

14. Glucose-6-phosphate isomerase, EC 5.3.1.9
   D-Glucose 6-phosphate <-> D-Fructose 6-phosphate  (cytosol)
   Genes: WP_053225861.1

15. Glycine-cleavage complex, EC 1.8.1.4
   NAD+ + Dihydrolipolprotein -> H+ + NADH + Lipoylprotein  (cytosol)
   Genes: WP_028062896.1

16. Hexokinase (D-glucose:ATP), EC 2.7.1.2
   ATP + D-Glucose -> ADP + D-Glucose 6-phosphate + H+  (cytosol)
   Genes: WP_028063530.1 or WP_028067282.1 or WP_037498651.1 or WP_053227438.1 or WP_084286267.1

17. PEPCK re, EC 4.1.1.32
   GTP + Oxaloacetate -> CO2 + GDP + Phosphoenolpyruvate  (cytosol)
   Genes: WP_028064870.1

18. Phosphoglycerate mutase, EC 5.4.2.12
   D-Glycerate 2-phosphate <-> 3-Phospho-D-glycerate  (cytosol)
   Genes: WP_028063611.1 or WP_053226858.1 or WP_053227160.1

19. 1,4-alpha-glucan branching enzyme (glycogen -> bglycogen), EC 2.4.1.18
   Glycogen -> Branching glycogen  (cytosol)
   Genes: WP_028062300.1

20. Glycogen debranching enzyme (bglycogen -> glycogen), EC 2.4.1.18
   Branching glycogen -> Glycogen  (cytosol)
   Genes: WP_037494236.1

21. Glycogen phosphorylase
   Glycogen + Phosphate -> D-Glucose 1-phosphate  (cytosol)
   Genes: WP_028062300.1 or WP_064750264.1

22. Glucose-1-phosphate adenylyltransferase, EC 2.7.7.27
   ATP + D-Glucose 1-phosphate + H+ -> ADPglucose + Diphosphate  (cytosol)
   Genes: WP_037495855.1

23. Glycogen synthase (ADPGlc), EC 2.4.1.21
   ADPglucose -> ADP + Glycogen + H+  (cytosol)
   Genes: WP_028062466.1

Subsystem: Glycolysis / Gluconeogenesis